Carbamoyl phosphate degradation in Thermoanaerobacter thermocopriae

Class: Metabolic intermediate metabolism. Proteins placed by automatic annotation (unreviewed entries).

Sub-pathway: CO(2) and NH(3) from carbamoyl phosphate
Step 1 of 1: carbamate kinase (EC 2.7.2.2). Genes: Thit_0535 (D3T7A4)
  hydrogencarbonate + NH4(+) + ATP = carbamoyl phosphate + ADP + H2O + H(+) [RHEA:10152]
